Organism: Clostridium uliginosum. Proteins placed by automatic annotation (unreviewed entries).

Sub-pathway: (S)-dihydroorotate from bicarbonate
Step 1 of 3: carbamoyl-phosphate synthase (glutamine-hydrolyzing) (EC 6.3.5.5); glutaminase (EC 3.5.1.2). Genes: carA (SAMN05421842_107111, A0A1I1L6Y4)
  hydrogencarbonate + L-glutamine + 2 ATP + H2O = carbamoyl phosphate + L-glutamate + 2 ADP + phosphate + 2 H(+) [RHEA:18633]
  L-glutamine + H2O = L-glutamate + NH4(+) [RHEA:15889]
Step 1 of 3: carbamoyl-phosphate synthase (glutamine-hydrolyzing) (EC 6.3.5.5); carbamoyl-phosphate synthase (ammonia) (EC 6.3.4.16). Genes: carB (SAMN05421842_107110, A0A1I1LEH4)
  hydrogencarbonate + L-glutamine + 2 ATP + H2O = carbamoyl phosphate + L-glutamate + 2 ADP + phosphate + 2 H(+) [RHEA:18633]
  hydrogencarbonate + NH4(+) + 2 ATP = carbamoyl phosphate + 2 ADP + phosphate + 2 H(+) [RHEA:18029]
Step 2 of 3: aspartate carbamoyltransferase (EC 2.1.3.2). Genes: pyrB (SAMN05421842_105124, A0A1I1KJE4)
  carbamoyl phosphate + L-aspartate = N-carbamoyl-L-aspartate + phosphate + H(+) [RHEA:20013]
Step 3 of 3: dihydroorotase (EC 3.5.2.3). Genes: pyrC (SAMN05421842_105122, A0A1I1K9B6)
  (S)-dihydroorotate + H2O = N-carbamoyl-L-aspartate + H(+) [RHEA:24296]

Sub-pathway: orotate from (S)-dihydroorotate (NAD(+) route)
Step 1 of 1: dihydroorotate dehydrogenase (NAD(+)) (EC 1.3.1.14). Genes: pyrD (SAMN05421842_105119, A0A1I1K938)
  (S)-dihydroorotate + NAD(+) = orotate + NADH + H(+) [RHEA:13513]
  (S)-dihydroorotate + A = orotate + AH2 [RHEA:18073]

Sub-pathway: UMP from orotate
Step 1 of 2: orotate phosphoribosyltransferase (EC 2.4.2.10). Genes: pyrE (SAMN05421842_105118, A0A1I1K910)
  orotidine 5'-phosphate + diphosphate = orotate + 5-phospho-alpha-D-ribose 1-diphosphate [RHEA:10380]
Step 2 of 2: orotidine-5'-phosphate decarboxylase (EC 4.1.1.23). Genes: pyrF (SAMN05421842_105121, A0A1I1KAE3)
  orotidine 5'-phosphate + H(+) = UMP + CO2 [RHEA:11596]

Not placed at a step:
Other members. Genes: pyrK (SAMN05421842_105120, A0A1I1KAB4)

Pathway: UMP biosynthesis via de novo pathway (pyrimidine metabolism) in Clostridium uliginosum.
